L-serine biosynthesis in Mycobacterium nonchromogenicum

Class: Amino-acid biosynthesis. Proteins placed by automatic annotation (unreviewed entries).

Sub-pathway: L-serine from 3-phospho-D-glycerate
Step 1 of 3: phosphoglycerate dehydrogenase (EC 1.1.1.95); 2-oxoglutarate reductase (EC 1.1.1.399). Genes: AWC18_10940 (A0A1X1ZBD6)
  (2R)-3-phosphoglycerate + NAD(+) = 3-phosphooxypyruvate + NADH + H(+) [RHEA:12641]
  (R)-2-hydroxyglutarate + NAD(+) = 2-oxoglutarate + NADH + H(+) [RHEA:49612]
Step 2 of 3: phosphoserine transaminase (EC 2.6.1.52). Genes: serC (AWC18_06580, A0A1X1ZGJ8)
  O-phospho-L-serine + 2-oxoglutarate = 3-phosphooxypyruvate + L-glutamate [RHEA:14329]
  4-(phosphooxy)-L-threonine + 2-oxoglutarate = (R)-3-hydroxy-2-oxo-4-phosphooxybutanoate + L-glutamate [RHEA:16573]
Step 3 of 3: phosphoserine phosphatase (EC 3.1.3.3). Genes: AWC18_11230 (A0A1X1ZB85)
  O-phospho-D-serine + H2O = D-serine + phosphate [RHEA:24873]
  O-phospho-L-serine + H2O = L-serine + phosphate [RHEA:21208]
